7,8-dihydroneopterin triphosphate biosynthesis in Candidatus Nitrosocosmicus oleophilus

Class: Cofactor biosynthesis. Proteins placed by automatic annotation (unreviewed entries).

Sub-pathway: 7,8-dihydroneopterin triphosphate from GTP
Step 1 of 1: GTP cyclohydrolase I (EC 3.5.4.16). Genes: folE (NMY3_03128, A0A654M0F6)
  GTP + H2O = 7,8-dihydroneopterin 3'-triphosphate + formate + H(+) [RHEA:17473]
